Organism: Pseudochrobactrum asaccharolyticum. Proteins placed by automatic annotation (unreviewed entries).

Sub-pathway: XMP from IMP
Step 1 of 1: IMP dehydrogenase (EC 1.1.1.205). Genes: guaB (DFR47_101161, A0A366E8A8)
  IMP + NAD(+) + H2O = XMP + NADH + H(+) [RHEA:11708]

Pathway: XMP biosynthesis via de novo pathway (purine metabolism) in Pseudochrobactrum asaccharolyticum.
